MapMan bin: Photosynthesis > photophosphorylation > photosystem II > PS-II complex > component PsbK
Species: Oropetium thomaeum
Database: MapMan bin assignment (PLAZA 5.0)
Identifier: 1.1.1.2.5
Parent bin: Photosynthesis > photophosphorylation > photosystem II > PS-II complex

Genes assigned to this bin (5):
Ot_Chr7_gn38096, Ot_Un136_gn40099, Ot_Un136_gn40106, Ot_Un171_gn40668, Ot_Un3_gn40876
